Organism: Acer truncatum
Source: MapMan bin assignment (PLAZA 5.0)

Genes assigned to this bin (1):
- Atru.chr9.1964

MapMan bin: External stimuli response > salinity > SOS (Salt Overly Sensitive) signalling pathway > SOS3-SOS2 signalling > calcium-dependent SOS2 activator (SOS3)
Identifier: 26.6.1.1.1
Parent bin: External stimuli response > salinity > SOS (Salt Overly Sensitive) signalling pathway > SOS3-SOS2 signalling
